Organism: Trochodendron aralioides
Source: MapMan bin assignment (PLAZA 5.0)

EC_1 oxidoreductases (503):
TAR375G0843, TAR381G0053, TAR626G0052, TAR626G1065, TAR374G1501, TAR374G1352, TAR628G0413, TAR151G0005, TAR375G0101, TAR633G1684, TAR374G1088, TAR629G3467, TAR628G1376, TAR633G0923, TAR374G0879, TAR628G1054, TAR636G2998, TAR633G2700, TAR633G1060, TAR622G0731, TAR625G0126, TAR627G0879, TAR040G0003, TAR633G0824, TAR371G1261,
TAR629G1562, TAR629G1337, TAR623G1203, TAR504G0001, TAR624G1405, TAR625G1538, TAR629G1394, TAR383G0843, TAR636G0895, TAR381G1627, TAR632G0001, TAR362G0219, TAR375G0115, TAR623G1451, TAR628G0685, TAR636G2789, TAR629G0470, TAR633G1889, TAR628G1264, TAR623G1377, TAR371G0683, TAR365G0014, TAR381G1002, TAR375G0454, TAR376G1052,
TAR636G3227, TAR633G0682, TAR362G0144, TAR721G0002, TAR629G1479, TAR374G0795, TAR375G0705, TAR627G1094, TAR381G0381, TAR362G0037, TAR626G1601, TAR633G1525, TAR629G0212, TAR628G1356, TAR418G0002, TAR629G0950, TAR627G0192, TAR629G0173, TAR626G0176, TAR625G1248, TAR374G0045, TAR633G2463, TAR626G0723, TAR608G0001, TAR636G1182,
TAR381G0013, TAR624G1339, TAR629G2291, TAR371G0072, TAR625G1210, TAR636G3067, TAR636G0810, TAR375G0438, TAR628G0783, TAR362G0733, TAR629G0367, TAR629G2138, TAR633G1778, TAR622G0793, TAR633G0940, TAR629G0268, TAR374G0859, TAR375G0216, TAR375G0614, TAR376G0275, TAR627G0012, TAR365G0394, TAR381G1632, TAR376G0896, TAR374G1744,
TAR624G0630, TAR016G0001, TAR560G0005, TAR381G1635, TAR362G1048, TAR628G1488, TAR633G0205, TAR633G1130, TAR383G0206, TAR627G0114, TAR626G1301, TAR624G1428, TAR626G1003, TAR374G1414, TAR381G1021, TAR629G2841, TAR623G1124, TAR636G0420, TAR623G1573, TAR622G1189, TAR371G0891, TAR625G0705, TAR376G0412, TAR636G1081, TAR629G0209,
TAR627G0272, TAR376G1114, TAR633G2190, TAR626G1438, TAR383G0654, TAR636G0970, TAR629G0332, TAR636G1658, TAR375G1155, TAR625G1080, TAR625G0824, TAR629G2413, TAR362G0756, TAR633G1077, TAR623G0189, TAR622G0146, TAR374G1618, TAR636G0009, TAR371G0951, TAR627G0197, TAR624G0490, TAR622G0650, TAR381G1044, TAR627G0704, TAR375G0787,
TAR633G0256, TAR374G0011, TAR040G0001, TAR381G0086, TAR625G0046, TAR383G0204, TAR500G0003, TAR362G0880, TAR624G0681, TAR383G0350, TAR625G0619, TAR627G0780, TAR627G1049, TAR052G0001, TAR381G0174, TAR625G1399, TAR629G3411, TAR636G0406, TAR500G0001, TAR626G1792, TAR636G1334, TAR629G2912, TAR005G0004, TAR375G0500, TAR625G0129,
TAR362G1064, TAR629G2901, TAR624G0961, TAR627G0375, TAR626G0338, TAR622G0194, TAR629G2981, TAR636G3428, TAR636G2595, TAR633G0373, TAR628G0128, TAR636G1109, TAR636G2802, TAR627G0334, TAR627G0189, TAR626G0594, TAR153G0002, TAR636G0195, TAR623G1247, TAR627G0285, TAR374G0586, TAR636G0742, TAR624G0058, TAR629G0104, TAR636G0405,
TAR624G0552, TAR374G1170, TAR629G0564, TAR636G0089, TAR628G0797, TAR627G0157, TAR633G0756, TAR628G0993, TAR625G0487, TAR622G1014, TAR636G2242, TAR636G1266, TAR629G0646, TAR040G0005, TAR374G0436, TAR376G0526, TAR623G0350, TAR622G1015, TAR629G2930, TAR636G0189, TAR628G0679, TAR376G0629, TAR633G2559, TAR626G1442, TAR623G0615,
TAR381G1469, TAR369G0580, TAR628G0173, TAR383G0305, TAR381G0319, TAR681G0002, TAR153G0004, TAR418G0006, TAR626G0508, TAR623G0119, TAR636G2128, TAR636G2470, TAR381G0030, TAR381G1029, TAR381G0088, TAR629G0516, TAR629G3129, TAR626G0401, TAR362G0758, TAR633G1030, TAR633G0442, TAR627G1146, TAR626G1089, TAR376G0863, TAR383G0935,
TAR376G0506, TAR625G0826, TAR625G1101, TAR629G2904, TAR376G0978, TAR622G0188, TAR629G3021, TAR371G0390, TAR365G0747, TAR629G1689, TAR376G1013, TAR365G1005, TAR381G0173, TAR636G3599, TAR383G0014, TAR375G0773, TAR625G1448, TAR365G0621, TAR369G0938, TAR629G2390, TAR624G0443, TAR626G0506, TAR629G3166, TAR628G1390, TAR636G0344,
TAR369G1098, TAR629G3272, TAR040G0006, TAR375G0930, TAR381G1706, TAR381G0035, TAR629G0739, TAR362G0835, TAR626G1953, TAR626G1245, TAR628G0253, TAR625G0512, TAR629G2524, TAR629G0075, TAR627G1085, TAR623G0518, TAR625G1192, TAR633G2753, TAR375G1011, TAR627G0728, TAR629G2986, TAR365G1171, TAR633G2663, TAR629G2328, TAR374G0498,
TAR622G1095, TAR371G0006, TAR636G2271, TAR629G3126, TAR636G2573, TAR369G0037, TAR629G3199, TAR628G1486, TAR626G1284, TAR374G1106, TAR362G0966, TAR374G0526, TAR627G0047, TAR623G0964, TAR624G0376, TAR628G0112, TAR636G2219, TAR628G1680, TAR627G0933, TAR622G0474, TAR375G0025, TAR622G0413, TAR628G0549, TAR623G0915, TAR636G3173,
TAR381G0485, TAR628G1138, TAR624G0388, TAR381G1147, TAR375G1032, TAR365G0870, TAR623G0589, TAR365G0365, TAR375G0730, TAR633G0337, TAR040G0002, TAR381G1285, TAR629G0319, TAR376G1213, TAR633G0241, TAR626G1721, TAR622G0259, TAR625G0048, TAR629G3529, TAR627G0291, TAR636G0294, TAR626G1671, TAR623G0660, TAR629G3371, TAR371G0918,
TAR376G1162, TAR374G0668, TAR636G0425, TAR628G1144, TAR633G0663, TAR374G1714, TAR381G0886, TAR622G1225, TAR381G0396, TAR245G0007, TAR383G0853, TAR622G0678, TAR627G0617, TAR633G1080, TAR623G1584, TAR636G0154, TAR629G1548, TAR369G0614, TAR626G0228, TAR375G1026, TAR628G0013, TAR628G1535, TAR636G0627, TAR374G0615, TAR636G0185,
TAR633G0801, TAR374G1403, TAR622G1110, TAR375G1151, TAR381G0261, TAR365G0961, TAR636G3185, TAR636G2299, TAR636G1719, TAR139G0001, TAR628G0094, TAR636G0008, TAR375G0522, TAR636G1757, TAR376G0339, TAR628G1442, TAR629G2401, TAR622G0033, TAR636G1164, TAR629G0249, TAR627G0358, TAR633G2204, TAR628G0121, TAR376G0289, TAR633G0446,
TAR362G0231, TAR629G3358, TAR376G0748, TAR376G0966, TAR636G2719, TAR376G0292, TAR629G1763, TAR362G0942, TAR627G0544, TAR628G0346, TAR622G0748, TAR628G0424, TAR624G0038, TAR636G3450, TAR626G1798, TAR625G1230, TAR376G0586, TAR636G1940, TAR629G2652, TAR636G0818, TAR381G1403, TAR139G0002, TAR375G0691, TAR381G1023, TAR628G1434,
TAR629G2070, TAR625G1401, TAR381G0900, TAR626G0557, TAR633G0172, TAR291G0006, TAR362G0612, TAR636G1791, TAR365G0188, TAR627G0060, TAR376G0981, TAR381G0666, TAR376G0354, TAR376G0476, TAR371G0680, TAR375G0971, TAR381G0437, TAR375G0856, TAR059G0002, TAR153G0003, TAR633G0753, TAR633G2383, TAR633G1020, TAR629G0667, TAR362G0911,
TAR375G0983, TAR636G2576, TAR371G0188, TAR374G0619, TAR376G0164, TAR627G0541, TAR628G1465, TAR375G0037, TAR374G1123, TAR629G2152, TAR560G0007, TAR365G0779, TAR623G0982, TAR629G0816, TAR369G0851, TAR374G1101, TAR629G2129, TAR383G0112, TAR383G0782, TAR636G0057, TAR381G0831, TAR628G1452, TAR623G0670, TAR626G0323, TAR629G0287,
TAR636G0351, TAR376G1091, TAR193G0005, TAR636G2214, TAR626G1633, TAR381G0912, TAR623G0064, TAR636G1045, TAR376G0921, TAR245G0004, TAR636G1456, TAR622G0206, TAR624G0365, TAR626G0867, TAR381G1646, TAR622G0235, TAR383G0798, TAR362G0382, TAR629G1067, TAR636G1563, TAR376G0135, TAR375G0170, TAR662G0001, TAR627G0449, TAR625G1236,
TAR210G0003, TAR375G0989, TAR376G0204

EC_2 transferases (704):
TAR374G0169 TAR383G1002 TAR627G0983 TAR375G0228 TAR376G0079 TAR636G2972 TAR636G1675 TAR629G2053 TAR624G0792 TAR375G0201 TAR636G0535 TAR381G0586 TAR636G3558 TAR629G2622 TAR383G1041 TAR629G0565 TAR383G0780 TAR627G1009 TAR626G1565 TAR627G0900 TAR383G0477 TAR622G0320 TAR633G1841 TAR365G0448 TAR629G1787
TAR624G1216 TAR633G1490 TAR624G0805 TAR381G1680 TAR628G0721 TAR362G0244 TAR623G0681 TAR633G0685 TAR135G0006 TAR375G0944 TAR629G1171 TAR633G1225 TAR625G0932 TAR629G0596 TAR362G0952 TAR625G0631 TAR374G0040 TAR633G1239 TAR636G0196 TAR622G1266 TAR629G3380 TAR625G1129 TAR030G0001 TAR381G0114 TAR636G0423
TAR629G0002 TAR365G0718 TAR636G3600 TAR450G0001 TAR629G1299 TAR369G0433 TAR624G0448 TAR623G1729 TAR376G1235 TAR622G0801 TAR376G0973 TAR628G0631 TAR629G3022 TAR624G1166 TAR622G0340 TAR624G1229 TAR633G2223 TAR624G0218 TAR622G1144 TAR376G0733 TAR636G1037 TAR627G0991 TAR374G0485 TAR626G1475 TAR252G0001
TAR624G0775 TAR362G0583 TAR628G0508 TAR633G0297 TAR383G0373 TAR365G1058 TAR626G1016 TAR623G0169 TAR629G2461 TAR633G0654 TAR623G0144 TAR376G0215 TAR369G0603 TAR728G0002 TAR625G1408 TAR623G0949 TAR622G0014 TAR376G0073 TAR627G1063 TAR624G0728 TAR629G2061 TAR636G1052 TAR629G2441 TAR271G0002 TAR636G1342
TAR381G0977 TAR232G0001 TAR629G2019 TAR365G0768 TAR628G1012 TAR629G2618 TAR627G0545 TAR626G1552 TAR629G0513 TAR625G0820 TAR381G1702 TAR633G1118 TAR376G0055 TAR362G0717 TAR633G2327 TAR625G0064 TAR381G1417 TAR383G0335 TAR374G0483 TAR626G0339 TAR629G3396 TAR626G1983 TAR252G0003 TAR376G0553 TAR626G1856
TAR622G0995 TAR375G0590 TAR365G0136 TAR628G0507 TAR622G0847 TAR685G0002 TAR636G2367 TAR626G1041 TAR629G0829 TAR629G2449 TAR383G0092 TAR623G0655 TAR636G1656 TAR624G1314 TAR629G3208 TAR629G1902 TAR633G2117 TAR633G2560 TAR629G1302 TAR395G0001 TAR636G2751 TAR628G1726 TAR636G3639 TAR624G1077 TAR383G0257
TAR636G2752 TAR629G0940 TAR623G1601 TAR365G1017 TAR625G1439 TAR383G0234 TAR371G0639 TAR034G0003 TAR624G0195 TAR623G1052 TAR376G0329 TAR381G0283 TAR636G0872 TAR369G0305 TAR627G0803 TAR369G0591 TAR633G1145 TAR626G1826 TAR628G0372 TAR623G0369 TAR374G1578 TAR369G1102 TAR636G1226 TAR636G0700 TAR633G0433
TAR371G1046 TAR622G0104 TAR624G1403 TAR381G1376 TAR624G0172 TAR636G1515 TAR623G0320 TAR381G0435 TAR624G1272 TAR376G0888 TAR633G0236 TAR369G1151 TAR376G1200 TAR636G2527 TAR475G0006 TAR626G1704 TAR627G0962 TAR626G1711 TAR636G2017 TAR629G2353 TAR629G1455 TAR624G1064 TAR629G1997 TAR628G1180 TAR623G1055
TAR383G0600 TAR381G0200 TAR376G0342 TAR626G0393 TAR623G0436 TAR374G1597 TAR623G0343 TAR371G0324 TAR369G0535 TAR626G0949 TAR376G0929 TAR636G2593 TAR624G0002 TAR371G0777 TAR625G1438 TAR636G0097 TAR383G0837 TAR626G0146 TAR502G0002 TAR376G0710 TAR376G0608 TAR627G0786 TAR622G0560 TAR383G0117 TAR622G0127
TAR393G0001 TAR623G1071 TAR629G1935 TAR381G0313 TAR627G0608 TAR636G0798 TAR381G0447 TAR627G0152 TAR516G0009 TAR374G1342 TAR374G0783 TAR636G1542 TAR381G1060 TAR628G0216 TAR628G0365 TAR627G0029 TAR636G1200 TAR365G0915 TAR629G2160 TAR374G0346 TAR626G1689 TAR362G0215 TAR636G0972 TAR623G0038 TAR636G3389
TAR624G1323 TAR383G0467 TAR412G0001 TAR629G1574 TAR629G2097 TAR362G1290 TAR365G1169 TAR376G0521 TAR624G0477 TAR369G0804 TAR626G0521 TAR374G0870 TAR624G0543 TAR626G1532 TAR627G0899 TAR627G0586 TAR629G0362 TAR624G0461 TAR376G1113 TAR633G1397 TAR633G1075 TAR636G2704 TAR362G0317 TAR625G0561 TAR502G0001
TAR376G0713 TAR629G2279 TAR365G0752 TAR629G1321 TAR038G0001 TAR636G0833 TAR626G1542 TAR622G0629 TAR629G1974 TAR629G3481 TAR625G1197 TAR636G3056 TAR636G2867 TAR626G1266 TAR383G0067 TAR622G1021 TAR038G0003 TAR371G1175 TAR629G2571 TAR624G0758 TAR365G0245 TAR623G1023 TAR622G1130 TAR624G0402 TAR636G0577
TAR628G1423 TAR383G0514 TAR625G0949 TAR374G1294 TAR376G0868 TAR369G0920 TAR628G0647 TAR629G2864 TAR622G0517 TAR629G0877 TAR369G0262 TAR371G0963 TAR623G1542 TAR633G2058 TAR375G0383 TAR628G0628 TAR628G0066 TAR628G0542 TAR626G1920 TAR362G0060 TAR365G0792 TAR374G1556 TAR376G0599 TAR636G3577 TAR369G0594
TAR376G0449 TAR633G1374 TAR371G1052 TAR375G0711 TAR452G0005 TAR624G1341 TAR628G0063 TAR629G0721 TAR636G2216 TAR629G2073 TAR365G0435 TAR374G1369 TAR374G0221 TAR633G0992 TAR374G0361 TAR369G0930 TAR629G0073 TAR626G0670 TAR625G0902 TAR371G0600 TAR098G0002 TAR623G0282 TAR365G0770 TAR627G0103 TAR629G2687
TAR624G0938 TAR629G2521 TAR626G0165 TAR629G1322 TAR374G0632 TAR381G0084 TAR629G1818 TAR629G2666 TAR626G0552 TAR626G0709 TAR624G1098 TAR724G0003 TAR626G0441 TAR624G0385 TAR623G0192 TAR374G0117 TAR013G0004 TAR636G1731 TAR381G0902 TAR381G1193 TAR381G0460 TAR633G0587 TAR629G1453 TAR622G0344 TAR362G0749
TAR034G0002 TAR383G0885 TAR028G0001 TAR636G1113 TAR371G0721 TAR627G0205 TAR383G0513 TAR636G2142 TAR374G0363 TAR707G0001 TAR374G0557 TAR371G0216 TAR627G0004 TAR628G0846 TAR629G1298 TAR625G0276 TAR633G0378 TAR629G2578 TAR362G0886 TAR376G0272 TAR365G0167 TAR365G0393 TAR629G0529 TAR623G0102 TAR374G1470
TAR623G1463 TAR636G1742 TAR369G1003 TAR622G0365 TAR627G0117 TAR629G1630 TAR626G0473 TAR624G1356 TAR626G1222 TAR636G0744 TAR383G1088 TAR371G0782 TAR375G0237 TAR362G0139 TAR633G1426 TAR624G0813 TAR374G1128 TAR376G0869 TAR624G1199 TAR369G0989 TAR369G0881 TAR636G0262 TAR369G0106 TAR629G2681 TAR622G0158
TAR623G1479 TAR371G0747 TAR369G0395 TAR636G1907 TAR629G0006 TAR625G0079 TAR629G3192 TAR624G0347 TAR627G0613 TAR625G0063 TAR359G0001 TAR636G1937 TAR625G0857 TAR362G0377 TAR374G0140 TAR365G0172 TAR629G0977 TAR371G0893 TAR629G1556 TAR629G0193 TAR633G2647 TAR636G0444 TAR636G0850 TAR627G0245 TAR624G1312
TAR629G2051 TAR629G2040 TAR252G0005 TAR381G1274 TAR624G0595 TAR629G1194 TAR629G0109 TAR629G1328 TAR629G2243 TAR369G1130 TAR629G0328 TAR603G0001 TAR395G0002 TAR612G0001 TAR629G0291 TAR633G1430 TAR628G0308 TAR371G1222 TAR135G0005 TAR375G0194 TAR371G0466 TAR629G2101 TAR375G0121 TAR374G1611 TAR624G0985
TAR414G0001 TAR371G1120 TAR636G1723 TAR381G0268 TAR375G0565 TAR628G0970 TAR375G0512 TAR371G0715 TAR636G2526 TAR636G0582 TAR383G0394 TAR375G0754 TAR375G0603 TAR374G0804 TAR622G1069 TAR365G0950 TAR633G0408 TAR628G0106 TAR324G0001 TAR626G0650 TAR623G0664 TAR362G0191 TAR381G1446 TAR628G0479 TAR371G0287
TAR369G0445 TAR627G0862 TAR623G0352 TAR371G0562 TAR629G1965 TAR628G0224 TAR627G0977 TAR629G1589 TAR626G1268 TAR626G0724 TAR636G1854 TAR375G1086 TAR624G0480 TAR096G0001 TAR369G0093 TAR249G0001 TAR383G0629 TAR636G2110 TAR626G1717 TAR375G0560 TAR622G0892 TAR731G0001 TAR633G0284 TAR376G0886 TAR626G1227
TAR376G1188 TAR365G0348 TAR383G0215 TAR371G0780 TAR636G1644 TAR636G0409 TAR628G0355 TAR623G1083 TAR628G0294 TAR627G0297 TAR636G3590 TAR414G0002 TAR633G0294 TAR629G0671 TAR623G1489 TAR623G0234 TAR629G2533 TAR624G1085 TAR636G0797 TAR624G0500 TAR636G1828 TAR376G0040 TAR383G0840 TAR636G2220 TAR628G0601
TAR623G0391 TAR625G0827 TAR626G1576 TAR628G1117 TAR376G0614 TAR636G0713 TAR628G0429 TAR307G0001 TAR629G0437 TAR629G3235 TAR362G0464 TAR371G0656 TAR623G1204 TAR625G0634 TAR622G0549 TAR633G2783 TAR633G0854 TAR383G0436 TAR629G1229 TAR369G0021 TAR627G0802 TAR623G0132 TAR629G0141 TAR623G1364 TAR362G1320
TAR626G1831 TAR628G0020 TAR376G0001 TAR629G1573 TAR369G1007 TAR371G0410 TAR376G0490 TAR626G1949 TAR531G0002 TAR383G0855 TAR622G0415 TAR374G0145 TAR371G0947 TAR628G0335 TAR636G1051 TAR622G1047 TAR628G1083 TAR624G1046 TAR622G1158 TAR627G1121 TAR629G0469 TAR628G0587 TAR706G0002 TAR375G0776 TAR633G2360
TAR627G0537 TAR374G1001 TAR376G0774 TAR624G0415 TAR623G0190 TAR623G1220 TAR502G0003 TAR624G0094 TAR629G2095 TAR374G1324 TAR623G0604 TAR629G3031 TAR365G1255 TAR365G1243 TAR633G1526 TAR362G0925 TAR622G0027 TAR633G0305 TAR636G2829 TAR628G1215 TAR374G0095 TAR623G1195 TAR629G3191 TAR636G2173 TAR624G0453
TAR636G2228 TAR628G1471 TAR627G1004 TAR623G1323 TAR374G0268 TAR627G1117 TAR365G0699 TAR371G0910 TAR622G0625 TAR266G0004 TAR626G0676 TAR623G1495 TAR625G0872 TAR633G1983 TAR063G0006 TAR636G2682 TAR381G0996 TAR636G0312 TAR629G2002 TAR629G0975 TAR376G1137 TAR450G0003 TAR362G1172 TAR629G3456 TAR636G0615
TAR362G1205 TAR623G0263 TAR383G0066 TAR376G0334 TAR516G0002 TAR629G1243 TAR376G0623 TAR625G0877 TAR623G0166 TAR371G0760 TAR627G0076 TAR623G1770 TAR636G3087 TAR636G1991 TAR636G1556 TAR636G2108 TAR636G1207 TAR629G1359 TAR628G0080 TAR371G0648 TAR628G1707 TAR376G0577 TAR633G0852 TAR365G0162 TAR629G3383
TAR623G1085 TAR625G0741 TAR628G1603 TAR629G2530 TAR636G3228 TAR375G0126 TAR633G0519 TAR636G1859 TAR627G0626 TAR628G0732 TAR624G0301 TAR626G0235 TAR629G1755 TAR629G0631 TAR636G0875 TAR376G0752 TAR629G2427 TAR636G2365 TAR376G0045 TAR633G1306 TAR628G1163 TAR625G0116 TAR633G0072 TAR629G3104 TAR629G1567
TAR626G1334 TAR633G0194 TAR365G0401 TAR636G2192

EC_3 hydrolases (236):
TAR020G0005, TAR258G0002, TAR269G0001, TAR362G0011, TAR362G0040, TAR362G0074, TAR362G0230, TAR362G0274, TAR362G0293, TAR362G0374, TAR362G0575, TAR362G0626, TAR362G0666, TAR362G0782, TAR362G1068, TAR362G1214, TAR365G0303, TAR365G0506, TAR365G0528, TAR365G0566, TAR365G0628, TAR365G0669, TAR365G0755, TAR365G0894, TAR365G0995,
TAR365G1045, TAR365G1075, TAR365G1080, TAR365G1179, TAR369G0112, TAR369G0183, TAR369G0194, TAR369G0243, TAR369G0293, TAR369G0510, TAR369G0552, TAR369G0695, TAR369G0715, TAR369G0794, TAR369G0888, TAR369G0894, TAR369G0950, TAR371G0162, TAR371G0418, TAR371G0690, TAR371G0722, TAR371G0892, TAR371G0902, TAR371G0937, TAR371G1068,
TAR371G1104, TAR371G1134, TAR371G1212, TAR374G0057, TAR374G0133, TAR374G0186, TAR374G0308, TAR374G0428, TAR374G0470, TAR374G0531, TAR374G0717, TAR374G1212, TAR374G1385, TAR374G1474, TAR374G1562, TAR374G1736, TAR375G0534, TAR375G0665, TAR375G0746, TAR375G0825, TAR376G0379, TAR376G0580, TAR377G0001, TAR381G0252, TAR381G0417,
TAR381G0992, TAR381G1288, TAR381G1466, TAR381G1496, TAR381G1685, TAR383G0097, TAR383G0181, TAR383G0270, TAR383G0474, TAR383G0558, TAR383G0648, TAR383G0758, TAR383G0850, TAR383G0875, TAR383G0886, TAR383G0887, TAR383G0939, TAR383G0948, TAR383G0974, TAR409G0002, TAR449G0003, TAR468G0006, TAR475G0002, TAR481G0001, TAR622G0355,
TAR622G0738, TAR622G0955, TAR622G0992, TAR622G1192, TAR623G0251, TAR623G0340, TAR623G0374, TAR623G0626, TAR623G0815, TAR623G1123, TAR623G1130, TAR623G1274, TAR623G1456, TAR623G1699, TAR623G1711, TAR624G0524, TAR624G0970, TAR624G1026, TAR624G1060, TAR624G1436, TAR625G0078, TAR625G0410, TAR625G0502, TAR625G0637, TAR625G0753,
TAR625G0913, TAR625G1256, TAR626G0138, TAR626G0155, TAR626G0193, TAR626G0354, TAR626G0366, TAR626G0567, TAR626G0652, TAR626G0738, TAR626G0828, TAR626G0852, TAR626G0879, TAR626G0920, TAR626G1070, TAR626G1100, TAR626G1196, TAR626G1341, TAR626G1437, TAR626G1497, TAR626G1555, TAR626G1660, TAR626G1693, TAR626G1718, TAR626G1805,
TAR626G1927, TAR627G0323, TAR627G0416, TAR627G0633, TAR627G0932, TAR628G0030, TAR628G0109, TAR628G0160, TAR628G0328, TAR628G0772, TAR628G0885, TAR628G0896, TAR628G0996, TAR628G1125, TAR628G1716, TAR629G0182, TAR629G0213, TAR629G0232, TAR629G0449, TAR629G0500, TAR629G0588, TAR629G0663, TAR629G0951, TAR629G1082, TAR629G1664,
TAR629G1822, TAR629G2248, TAR629G2297, TAR629G2380, TAR629G2504, TAR629G2587, TAR629G2634, TAR629G2980, TAR629G3138, TAR629G3167, TAR629G3277, TAR629G3437, TAR633G0088, TAR633G0115, TAR633G0163, TAR633G0296, TAR633G0314, TAR633G0467, TAR633G0492, TAR633G0792, TAR633G0883, TAR633G0972, TAR633G1153, TAR633G1169, TAR633G1332,
TAR633G1437, TAR633G1569, TAR633G1642, TAR633G1735, TAR633G1798, TAR633G2158, TAR633G2234, TAR633G2237, TAR633G2244, TAR633G2338, TAR633G2466, TAR633G2558, TAR633G2689, TAR633G2727, TAR636G0148, TAR636G0375, TAR636G0482, TAR636G0503, TAR636G0542, TAR636G0999, TAR636G1197, TAR636G1326, TAR636G1612, TAR636G1924, TAR636G1980,
TAR636G2102, TAR636G2696, TAR636G2737, TAR636G2895, TAR636G3037, TAR636G3044, TAR636G3076, TAR636G3250, TAR636G3594, TAR636G3643, TAR636G3672

EC_4 lyases (49):
TAR362G0849, TAR365G0328, TAR369G0241, TAR369G0813, TAR371G0060, TAR371G0308, TAR371G0578, TAR371G0952, TAR374G0234, TAR374G0249, TAR374G0565, TAR374G1113, TAR374G1425, TAR375G0781, TAR591G0005, TAR622G0565, TAR622G0657, TAR623G0392, TAR623G1232, TAR623G1409, TAR623G1443, TAR624G0394, TAR624G0526, TAR624G0602, TAR624G0665,
TAR624G1017, TAR624G1087, TAR625G0875, TAR625G0945, TAR625G1427, TAR626G1056, TAR627G0135, TAR627G0278, TAR627G0280, TAR627G1198, TAR629G0373, TAR629G1486, TAR629G1542, TAR629G2094, TAR629G2420, TAR629G3329, TAR633G0146, TAR633G2056, TAR633G2564, TAR636G2837, TAR636G2902, TAR650G0001, TAR683G0002, TAR683G0003

EC_5 isomerases (15):
TAR365G0306, TAR369G0645, TAR374G0832, TAR381G0715, TAR381G1456, TAR623G0944, TAR625G0733, TAR625G0755, TAR626G0088, TAR626G0109, TAR633G0026, TAR633G1340, TAR633G1746, TAR636G0526, TAR636G1430

EC_6 ligases (19):
TAR625G0333, TAR636G0505, TAR374G0836, TAR636G1391, TAR375G1109, TAR371G1147, TAR624G0546, TAR629G1395, TAR375G1141, TAR636G0400, TAR629G0187, TAR629G0363, TAR381G0521, TAR624G1351, TAR375G0812, TAR185G0001, TAR374G1395, TAR623G0572, TAR629G0782

MapMan bin: Enzyme classification
Identifier: 50
Child terms with annotated genes: Enzyme classification > EC_1 oxidoreductases (503); Enzyme classification > EC_2 transferases (704); Enzyme classification > EC_3 hydrolases (236); Enzyme classification > EC_4 lyases (49); Enzyme classification > EC_5 isomerases (15); Enzyme classification > EC_6 ligases (19)
